A KEGG organism pathway
Organism: Methylobacterium terrae (Prokaryotes > Bacteria > Alphaproteobacteria > Methylobacterium)
The steps and any description are KEGG's general ones. This genome's genes are matched to them by orthology.

Reaction sequence 1
1) Propanoyl-CoA => (S)-Methylmalonyl-CoA. ATP + Propanoyl-CoA + HCO3- <=> ADP + Orthophosphate + (S)-Methylmalonyl-CoA (R01859, EC 6.4.1.3). Catalysed by propionyl-CoA carboxylase alpha subunit: DK419_23495; propionyl-CoA carboxylase beta subunit: DK419_04165.
2) (S)-Methylmalonyl-CoA => (R)-Methylmalonyl-CoA. (R)-Methylmalonyl-CoA <=> (S)-Methylmalonyl-CoA (R02765, EC 5.1.99.1). Catalysed by methylmalonyl-CoA/ethylmalonyl-CoA epimerase: mce (DK419_13635).
3) (R)-Methylmalonyl-CoA <=> Succinyl-CoA (R00833, EC 5.4.99.2). Catalysed by methylmalonyl-CoA mutase: DK419_18455, DK419_23135.

Reaction sequence 2 (genes listed for only part of it)
1) Acetyl-CoA => Acetoacetyl-CoA. 2 Acetyl-CoA <=> CoA + Acetoacetyl-CoA (R00238, EC 2.3.1.9). Catalysed by acetyl-CoA C-acetyltransferase: DK419_06780, DK419_08990, DK419_09005, DK419_11775, DK419_21525.
2) Acetoacetyl-CoA => (R)-3-Hydroxybutanoyl-CoA. (R)-3-Hydroxybutanoyl-CoA + NADP+ <=> Acetoacetyl-CoA + NADPH + H+ (R01977, EC 1.1.1.36). Catalysed by acetoacetyl-CoA reductase: DK419_21530.
3) (R)-3-Hydroxybutanoyl-CoA => Crotonoyl-CoA. (R)-3-Hydroxybutanoyl-CoA <=> Crotonoyl-CoA + H2O (R03027, EC 4.2.1.55). Catalysed by 3-hydroxybutyryl-CoA dehydratase: DK419_25655.
4) Crotonoyl-CoA => (2S)-Ethylmalonyl-CoA. (2S)-Ethylmalonyl-CoA + NADP+ <=> Crotonoyl-CoA + CO2 + NADPH + H+ (R09291, EC 1.3.1.85). Catalysed by crotonyl-CoA carboxylase/reductase: ccrA (DK419_07965).
5) (2S)-Ethylmalonyl-CoA <=> (2R)-Ethylmalonyl-CoA (R09979, EC 5.1.99.1). Catalysed by methylmalonyl-CoA/ethylmalonyl-CoA epimerase: mce.
6) (2R)-Ethylmalonyl-CoA <=> (2S)-Methylsuccinyl-CoA (R09292, EC 5.4.99.63). Catalysed by ethylmalonyl-CoA mutase: DK419_07960.
7) (2S)-Methylsuccinyl-CoA => 2-Methylfumaryl-CoA. (2S)-Methylsuccinyl-CoA + Electron-transferring flavoprotein <=> 2-Methylfumaryl-CoA + Reduced electron-transferring flavoprotein (R09293, EC 1.3.8.12). Catalysed by (2S)-methylsuccinyl-CoA dehydrogenase: DK419_07360.
8) 2-Methylfumaryl-CoA => L-erythro-3-Methylmalyl-CoA. L-erythro-3-Methylmalyl-CoA <=> 2-Methylfumaryl-CoA + H2O (R05076, EC 4.2.1.148). Catalysed by 2-methylfumaryl-CoA hydratase: DK419_24615.
9) L-erythro-3-Methylmalyl-CoA => Propanoyl-CoA + Glyoxylate. Propanoyl-CoA + Glyoxylate <=> L-erythro-3-Methylmalyl-CoA (R00934, EC 4.1.3.24). Catalysed by malyl-CoA/(S)-citramalyl-CoA lyase: DK419_14290, DK419_26925.
10) Glyoxylate <=> L-Malyl-CoA. L-Malyl-CoA <=> Acetyl-CoA + Glyoxylate (R00473, EC 4.1.3.24). Catalysed by malyl-CoA/(S)-citramalyl-CoA lyase: DK419_14290, DK419_26925.
11) L-Malyl-CoA => (S)-Malate. Reaction R10612. No gene is listed for this step.
12) From the product of step 9: Propanoyl-CoA => (S)-Methylmalonyl-CoA. Reaction R01859 (DK419_23495, DK419_04165), as in step 1 of reaction sequence 1.
13) (S)-Methylmalonyl-CoA => (R)-Methylmalonyl-CoA. Reaction R02765 (mce), as in step 2 of reaction sequence 1.
14) (R)-Methylmalonyl-CoA => Succinyl-CoA. Reaction R00833 (DK419_18455, DK419_23135), as in step 3 of reaction sequence 1.

Reaction sequence 3 (genes listed for only part of it)
1) D-Ribulose 1,5-bisphosphate => 2-Phosphoglycolate + 3-Phospho-D-glycerate. Reaction R03140. No gene is listed for this step.
2) 2-Phosphoglycolate => Glycolate. 2-Phosphoglycolate + H2O <=> Glycolate + Orthophosphate (R01334, EC 3.1.3.18). Catalysed by phosphoglycolate phosphatase: gph (DK419_14095), DK419_14235, DK419_25635.
3) Glycolate + Oxygen <=> Glyoxylate + Hydrogen peroxide (R00475, EC 1.1.3.15). Catalysed by glycolate dehydrogenase FAD-linked subunit: DK419_02720; glycolate dehydrogenase FAD-binding subunit: DK419_00355; glycolate dehydrogenase iron-sulfur subunit: DK419_16765.
4) Hydrogen peroxide => Oxygen. 2 Hydrogen peroxide <=> Oxygen + 2 H2O (R00009, EC 1.11.1.6). Catalysed by catalase: DK419_10960, DK419_11735, DK419_26080.
5) From the product of step 3: Glyoxylate + L-Glutamate => 2-Oxoglutarate + Glycine. Glycine + 2-Oxoglutarate <=> Glyoxylate + L-Glutamate (R00372, EC 2.6.1.44, 2.6.1.-). Catalysed by alanine-glyoxylate transaminase / serine-glyoxylate transaminase / serine-pyruvate transaminase: DK419_14255; 2-aminoadipate transaminase: DK419_10965.
- Alternative to step 5: Glyoxylate => Glycine. L-Alanine + Glyoxylate <=> Pyruvate + Glycine (R00369, EC 2.6.1.44, 2.6.1.-). Catalysed by alanine-glyoxylate transaminase / serine-glyoxylate transaminase / serine-pyruvate transaminase: DK419_14255; 2-aminoadipate transaminase: DK419_10965.
6) Glycine => L-Serine. 5,10-Methylenetetrahydrofolate + Glycine + H2O <=> Tetrahydrofolate + L-Serine (R00945, EC 2.1.2.1). Catalysed by glycine hydroxymethyltransferase: glyA (DK419_11490), glyA (DK419_22120).
7) L-Serine + Glyoxylate <=> Hydroxypyruvate + Glycine (R00588, EC 2.6.1.45). Catalysed by alanine-glyoxylate transaminase / serine-glyoxylate transaminase / serine-pyruvate transaminase: DK419_14255.
8) Hydroxypyruvate => D-Glycerate. D-Glycerate + NAD+ <=> Hydroxypyruvate + NADH + H+ (R01388, EC 1.1.1.26, 1.1.1.29, 1.1.1.81). Catalysed by glyoxylate reductase: DK419_12840; glycerate dehydrogenase: DK419_14260; glyoxylate/hydroxypyruvate reductase: DK419_02410, DK419_14980, DK419_20020. Alternatively: D-Glycerate + NADP+ <=> Hydroxypyruvate + NADPH + H+ (R01392, EC 1.1.1.79, 1.1.1.81). Catalysed by glyoxylate/hydroxypyruvate reductase: DK419_02410, DK419_14980, DK419_20020.
9) D-Glycerate => 3-Phospho-D-glycerate. Reaction R01514. No gene is listed for this step.
10) From the product of step 7: Glycine => Ammonia. Glycine + Tetrahydrofolate + NAD+ <=> 5,10-Methylenetetrahydrofolate + Ammonia + CO2 + NADH + H+ (R01221, EC 1.4.1.27). Catalysed by glycine cleavage system P protein (glycine dehydrogenase): gcvP (DK419_20475); dihydrolipoyl dehydrogenase: lpdA (DK419_03865), lpdA (DK419_05115), DK419_07880, DK419_08440, lpdA (DK419_25395); glycine cleavage system T protein (aminomethyltransferase): DK419_20465; glycine cleavage system H protein: gcvH (DK419_20470).

Reaction sequence 4 (genes listed for only part of it)
1) Acetyl-CoA + Oxaloacetate <=> Citrate. Citrate + CoA <=> Acetyl-CoA + H2O + Oxaloacetate (R00351, EC 2.3.3.1). Catalysed by citrate synthase: gltA (DK419_21665), DK419_27770.
2) Citrate <=> cis-Aconitate. Citrate <=> cis-Aconitate + H2O (R01325, EC 4.2.1.3). Catalysed by aconitate hydratase A / 2-methylisocitrate dehydratase: acnA (DK419_17620).
3) cis-Aconitate <=> Isocitrate. Isocitrate <=> cis-Aconitate + H2O (R01900, EC 4.2.1.3). Catalysed by aconitate hydratase A / 2-methylisocitrate dehydratase: acnA.
4) Isocitrate => Glyoxylate. Reaction R00479. No gene is listed for this step.
5) Acetyl-CoA + Glyoxylate => (S)-Malate. (S)-Malate + CoA <=> Acetyl-CoA + H2O + Glyoxylate (R00472, EC 2.3.3.9). Catalysed by malate synthase: DK419_11425. Alternatively: Reaction R00473 (DK419_14290, DK419_26925), as in step 10 of reaction sequence 2. Then: L-Malyl-CoA + H2O <=> (S)-Malate + CoA (R10612). No gene is listed for this reaction.
6) (S)-Malate <=> Oxaloacetate. (S)-Malate + NAD+ <=> Oxaloacetate + NADH + H+ (R00342, EC 1.1.1.37). Catalysed by malate dehydrogenase: mdh (DK419_08470).

Further reactions
- Glycine + Glyoxylate => D-erythro-3-Hydroxyaspartate. D-erythro-3-Hydroxyaspartate <=> Glycine + Glyoxylate (R09718, EC 4.1.3.41). Catalysed by 3-hydroxy-D-aspartate aldolase: DK419_09675.
- Oxalate => Formate. Oxalate <=> Formate + CO2 (R00522, EC 4.1.1.2). Catalysed by oxalate decarboxylase: DK419_07620.
- Formate <=> CO2. Formate + NAD+ <=> H+ + CO2 + NADH (R00519, EC 1.17.1.9). Catalysed by formate dehydrogenase major subunit: DK419_00815, DK419_13790; formate dehydrogenase iron-sulfur subunit: DK419_00820, DK419_13785; formate dehydrogenase subunit delta: DK419_00805; formate dehydrogenase subunit gamma: DK419_00825, DK419_13780.
- (S)-Malate => L-Malyl-CoA. ATP + (S)-Malate + CoA <=> ADP + Orthophosphate + L-Malyl-CoA (R01256, EC 6.2.1.9). Catalysed by malate-CoA ligase subunit alpha: DK419_14280; malate-CoA ligase subunit beta: DK419_14275.
- Glycolate <=> Glyoxylate. Glycolate + NADP+ <=> Glyoxylate + NADPH + H+ (R00465, EC 1.1.1.79). Catalysed by glyoxylate/hydroxypyruvate reductase: DK419_02410, DK419_14980, DK419_20020.
- Glycolate => Glyoxylate. Glycolate + Acceptor <=> Glyoxylate + Reduced acceptor (R00476, EC 1.1.99.14). Catalysed by glycolate dehydrogenase FAD-linked subunit: DK419_02720; glycolate dehydrogenase FAD-binding subunit: DK419_00355; glycolate dehydrogenase iron-sulfur subunit: DK419_16765.
- Glycolate <=> Glyoxylate. Glycolate + NAD+ <=> Glyoxylate + NADH + H+ (R00717, EC 1.1.1.26, 1.1.1.29). Catalysed by glyoxylate reductase: DK419_12840; glycerate dehydrogenase: DK419_14260.
- L-Glutamate => L-Glutamine. ATP + L-Glutamate + Ammonia <=> ADP + Orthophosphate + L-Glutamine (R00253, EC 6.3.1.2). Catalysed by glutamine synthetase: DK419_03965, glnA (DK419_22310).
- D-Glycerate <=> 2-Hydroxy-3-oxopropanoate. D-Glycerate + NAD+ <=> 2-Hydroxy-3-oxopropanoate + NADH + H+ (R01745, EC 1.1.1.60). Catalysed by 2-hydroxy-3-oxopropionate reductase: DK419_04735.
- D-Glycerate <=> 2-Hydroxy-3-oxopropanoate. D-Glycerate + NADP+ <=> 2-Hydroxy-3-oxopropanoate + NADPH + H+ (R01747, EC 1.1.1.60). Catalysed by 2-hydroxy-3-oxopropionate reductase: DK419_04735.
- D-Glycerate => 2-Phospho-D-glycerate. D-Glycerate + ATP <=> 2-Phospho-D-glycerate + ADP (R08572, EC 2.7.1.165). Catalysed by glycerate 2-kinase: DK419_15635, DK419_25205.
- Acetate => Acetyl-CoA. ATP + Acetate + CoA <=> AMP + Diphosphate + Acetyl-CoA (R00235, EC 6.2.1.1). Catalysed by acetyl-CoA synthetase: DK419_02830, acs (DK419_07690), DK419_15710.
- 4-Hydroxy-2-oxoglutarate <=> Pyruvate + Glyoxylate (R00470, EC 4.1.3.42). Catalysed by 2-dehydro-3-deoxyphosphogluconate aldolase / (4S)-4-hydroxy-2-oxoglutarate aldolase: DK419_03195.
- N-Formylderivatives => Formate. N-Formyl-L-glutamate + H2O <=> Formate + L-Glutamate (R00525, EC 3.5.1.68). Catalysed by N-formylglutamate deformylase: hutG (DK419_07415).
- N-Formylderivatives => Formate. 10-Formyltetrahydrofolate + H2O <=> Formate + Tetrahydrofolate (R00944, EC 3.5.1.10). Catalysed by formyltetrahydrofolate deformylase: purU (DK419_27115).
- meso-Tartaric acid <=> 2-Hydroxy-3-oxosuccinate. meso-Tartaric acid + NAD+ <=> 2-Hydroxy-3-oxosuccinate + NADH + H+ (R02545, EC 1.1.1.93). Catalysed by tartrate dehydrogenase/decarboxylase / D-malate dehydrogenase: DK419_03755, DK419_15640, DK419_27875.
- (R,R)-Tartaric acid <=> 2-Hydroxy-3-oxosuccinate. (R,R)-Tartaric acid + NAD+ <=> 2-Hydroxy-3-oxosuccinate + NADH + H+ (R06180, EC 1.1.1.93). Catalysed by tartrate dehydrogenase/decarboxylase / D-malate dehydrogenase: DK419_03755, DK419_15640, DK419_27875.

This pathway is Glyoxylate and dicarboxylate metabolism - Methylobacterium terrae.
KEGG pathway mtea00630
Class: Metabolism > Carbohydrate metabolism

Modules complete in this genome
- Propanoyl-CoA metabolism, propanoyl-CoA => succinyl-CoA (M00741)
- Glycine cleavage system (M00621)
